D-Glutamine and D-glutamate metabolism in unclassified Sutterellaceae (metagenomic species pangenome msp_1152)
Subsystem of Gut microbiome atlas model msp_1152, a genome-scale metabolic model of unclassified Sutterellaceae (metagenomic species pangenome msp_1152). It holds 3 reactions.
The model file names no subsystems; reactions are grouped by the subsystem or pathway that their identifiers have in BiGG, VMH, KEGG or MetaCyc, so a group may be only a fragment of its pathway.

reaction | equation | compartment | EC | gene rule | PMID
rxn00193: L-Glutamate racemase | L-Glutamate <-> D-Glutamate | cytosol | 5.1.1.3 | - | -
rxn02008: UDP-N-acetylmuramoyl-L-alanine:D-glutamate ligase(ADP-forming) | ATP + D-Glutamate + UDP-N-acetylmuramoyl-L-alanine -> ADP + Phosphate + H+ + UDP-N-acetylmuramoyl-L-alanyl-D-glutamate | cytosol | 6.3.2.9 | - | -
rxn02286: UDP-N-acetylmuramate:L-alanine ligase (ADP-forming) | ATP + L-Alanine + UDP-MurNAc -> ADP + Phosphate + H+ + UDP-N-acetylmuramoyl-L-alanine | cytosol | 6.3.2.8 | - | -